Pathway: Non-homologous end-joining - Quillaja saponaria (soapbark tree)
KEGG pathway qsa03450
Organism: Quillaja saponaria (soapbark tree) (Eukaryotes > Plants > Eudicots > Quillaja family)
Derived from the reference map by orthology, which does not show that the pathway is active here.
Class: Genetic Information Processing > Replication and repair

## Genes
* O6P43_023644: ATP-dependent DNA helicase 2 subunit KU70 [K10884]
* O6P43_027094: ATP-dependent DNA helicase 2 subunit KU80 [K10885]
* O6P43_025346: DNA polymerase lambda [K03512; EC 2.7.7.7, 4.2.99.-]
* O6P43_002803: DNA ligase [K10777; EC 6.5.1.1]
* O6P43_003264: DNA repair protein XRCC4 [K10886]
* O6P43_023577: DNA repair protein RAD50 [K10866; EC 3.6.-.-]
* O6P43_000917: Double-strand break repair protein [K10865]
* O6P43_007362: Flap endonuclease 1 [K04799; EC 3.1.-.-]
* O6P43_010967: Flap endonuclease 1 [K04799; EC 3.1.-.-]
